# Selenocompound metabolism - Cryptotermes secundus (drywood termite)
KEGG pathway csec00450
Organism: Cryptotermes secundus (drywood termite) (Eukaryotes > Animals > Insects > other Insecta)
The steps and any description are KEGG's general ones. This genome's genes are matched to them by orthology.
Class: Metabolism > Metabolism of other amino acids

Reactions
  L-Selenocysteine => L-Alanine + Hydrogen selenide. L-Selenocysteine + Reduced acceptor <=> Hydrogen selenide + L-Alanine + Acceptor (R03599, EC 4.4.1.16). Catalysed by selenocysteine lyase: 111875504.
  Hydrogen selenide => Selenophosphoric acid. ATP + Hydrogen selenide + H2O <=> AMP + Selenophosphoric acid + Orthophosphate (R03595, EC 2.7.9.3). Catalysed by selenide, water dikinase: 111861807, Sps1 (111871022).
  O-Phosphoseryl-tRNA(Sec) + Selenophosphoric acid => L-Selenocysteinyl-tRNA(Sec). O-Phosphoseryl-tRNA(Sec) + Selenophosphoric acid + H2O <=> L-Selenocysteinyl-tRNA(Sec) + 2 Orthophosphate (R08224, EC 2.9.1.2). Catalysed by O-phospho-L-seryl-tRNASec:L-selenocysteinyl-tRNA synthase: 111867284.
  Selenate => Adenylyl selenate. ATP + Selenate <=> Diphosphate + Adenylyl selenate (R04929, EC 2.7.7.4). Catalysed by 3'-phosphoadenosine 5'-phosphosulfate synthase: Papss (111869237).
  Se-Methyl-L-selenocysteine => Methaneselenol. Se-Methyl-L-selenocysteine + H2O <=> Pyruvate + Ammonia + Methaneselenol (R09366, EC 4.4.1.1, 4.4.1.13). Catalysed by kynurenine---oxoglutarate transaminase / cysteine-S-conjugate beta-lyase / glutamine---phenylpyruvate transaminase: Kyat (111870631); cystathionine gamma-lyase: Cth (111868437), 111872528.
  Se-Methyl-L-selenocysteine => Methylselenopyruvate. Se-Methyl-L-selenocysteine + 4-Methylthio-2-oxobutanoic acid <=> Methylselenopyruvate + L-Methionine (R09373, EC 2.6.1.-). Catalysed by kynurenine---oxoglutarate transaminase / cysteine-S-conjugate beta-lyase / glutamine---phenylpyruvate transaminase: Kyat.
  L-Selenocystathionine => Selenohomocysteine. L-Selenocystathionine + H2O <=> Selenohomocysteine + Ammonia + Pyruvate (R04941, EC 4.4.1.13). Catalysed by kynurenine---oxoglutarate transaminase / cysteine-S-conjugate beta-lyase / glutamine---phenylpyruvate transaminase: Kyat.
  L-Selenomethionine => Methaneselenol. L-Selenomethionine + H2O <=> Methaneselenol + Ammonia + 2-Oxobutanoate (R04770, EC 4.4.1.1). Catalysed by cystathionine gamma-lyase: Cth, 111872528.
  L-Selenomethionine => Selenomethionyl-tRNA(Met). ATP + L-Selenomethionine + tRNA(Met) <=> AMP + Diphosphate + Selenomethionyl-tRNA(Met) (R04773, EC 6.1.1.10). Catalysed by methionyl-tRNA synthetase: MetRS-m (111871666), MetRS (111871894).
  Selenite => Hydrogen selenide. Hydrogen selenide + 3 NADP+ + 3 H2O <=> Selenite + 3 NADPH + 5 H+ (R03596, EC 1.8.1.9). Catalysed by thioredoxin reductase (NADPH): 111864105, Trxr1 (111874752).
  L-Seryl-tRNA(Sec) => O-Phosphoseryl-tRNA(Sec). L-Seryl-tRNA(Sec) + ATP <=> O-Phosphoseryl-tRNA(Sec) + ADP (R08223, EC 2.7.1.164). Catalysed by O-phosphoseryl-tRNA(Sec) kinase: Pstk (111863886).
  Methylselenic acid => Methaneselenol. 2 NADPH + 2 H+ + Methylselenic acid <=> 2 NADP+ + 2 H2O + Methaneselenol (R09372, EC 1.8.1.9). Catalysed by thioredoxin reductase (NADPH): 111864105, Trxr1.
